16bestgem Chordaria linearis: type IV lipoteichoic acid biosynthesis (S. pneumoniae)
Organism: Chordaria linearis
3 reactions and 7 genes.

1. CTP:D-ribitol-5-phosphate cytidylyltransferase
   CTP + D-ribitol 5-phosphate + H+ → CDP-ribitol + diphosphate  (cytosol)
   Genes: C_linearis_contig41_10345_1

2. choline kinase
   choline + ATP → H+ + phosphocholine + ADP  (cytosol)
   Genes: (C_linearis_contig11_1221_1) or (C_linearis_contig61_13443_1) or (C_linearis_contig57_12652_1) or (C_linearis_contig59_12853_1)

3. CTP:choline-phosphate cytidylyltransferase
   CTP + phosphocholine + H+ → CDP-choline + diphosphate  (cytosol)
   Genes: (C_linearis_contig61_13363_1) or (C_linearis_contig19_4639_1)